Tetrahydrofolate interconversion in Corynebacterium phoceense

Class: One-carbon metabolism. Proteins placed by automatic annotation (unreviewed entries).

Member: glycine hydroxymethyltransferase (EC 2.1.2.1). Genes: glyA (EJK80_10490, A0A540R500)
  (6R)-5,10-methylene-5,6,7,8-tetrahydrofolate + glycine + H2O = (6S)-5,6,7,8-tetrahydrofolate + L-serine [RHEA:15481]
Member: methylenetetrahydrofolate reductase (NADH) (EC 1.5.1.54); methylenetetrahydrofolate reductase [NAD(P)H] (EC 1.5.1.20). Genes: EJK80_04640 (A0A540R8X9)
  (6S)-5-methyl-5,6,7,8-tetrahydrofolate + NAD(+) = (6R)-5,10-methylene-5,6,7,8-tetrahydrofolate + NADH + H(+) [RHEA:19821]
Member: formate--tetrahydrofolate ligase (EC 6.3.4.3). Genes: fhs (EJK80_08950, A0A540R5X1)
  (6S)-5,6,7,8-tetrahydrofolate + formate + ATP = (6R)-10-formyltetrahydrofolate + ADP + phosphate [RHEA:20221]
Member: methenyltetrahydrofolate cyclohydrolase (EC 3.5.4.9); methylenetetrahydrofolate dehydrogenase (NADP(+)) (EC 1.5.1.5). Genes: folD (EJK80_02880, A0A540R8N1)
  (6R)-5,10-methenyltetrahydrofolate + H2O = (6R)-10-formyltetrahydrofolate + H(+) [RHEA:23700]
  (6R)-5,10-methylene-5,6,7,8-tetrahydrofolate + NADP(+) = (6R)-5,10-methenyltetrahydrofolate + NADPH [RHEA:22812]
